Isoleucine, leucine, valine biosynthesis in Leptolyngbya boryana IAM M-101

Genome GCF_002142475.1 (Cyanobacteriota); 10 of 11 orthologous groups present.

- IlvA, Threonine deaminase (COG1171; EC 4.3.1.19): LBWT_RS18555 (WP_017287619.1, 503 aa), LBWT_RS28815 (WP_017291434.1, 333 aa)
- IlvB, Acetolactate synthase large subunit (COG0028; EC 2.2.1.6): LBWT_RS16095 (WP_017288117.1, 612 aa), LBWT_RS16945 (WP_017287946.1, 545 aa)
- IlvH, Acetolactate synthase small subunit (COG0440; EC 2.2.1.6): LBWT_RS25450 (WP_017286074.1, 175 aa)
- IlvC, Ketol-acid reductoisomerase (COG0059; EC 1.1.1.86): LBWT_RS12285 (WP_017288882.1, 331 aa)
- IlvD, Dihydroxyacid dehydratase (COG0129; EC 4.2.1.9): LBWT_RS13575 (WP_017288614.1, 564 aa), LBWT_RS26600 (WP_017285843.1, 561 aa)
- LeuA, Isopropylmalate synthase (COG0119; EC 2.3.3.13): LBWT_RS11525 (WP_017289032.1, 369 aa), LBWT_RS17500 (WP_017287836.1, 543 aa), LBWT_RS24505 (WP_017286267.1, 537 aa)
- LeuC, 3-isopropylmalate dehydratase large subunit (COG0065; EC 4.2.1.33): LBWT_RS21025 (WP_017287103.1, 467 aa)
- LeuD, 3-isopropylmalate dehydratase small subunit (COG0066; EC 4.2.1.33): LBWT_RS24130 (WP_017286347.1, 200 aa)
- IlvE, Branched-chain amino acid aminotransferase (COG0115; EC 2.6.1.42): LBWT_RS01235 (WP_017291150.1, 259 aa), LBWT_RS15130 (WP_017288327.1, 322 aa), LBWT_RS17675 (WP_017287799.1, 303 aa)
- AspB, Alanine aminotransferase (COG0436; EC 2.6.1.2): LBWT_RS02135 (WP_017290967.1, 394 aa), LBWT_RS03465 (WP_017290688.1, 387 aa), LBWT_RS08425 (WP_017289674.1, 388 aa), LBWT_RS21470 (WP_017287009.1, 409 aa), LBWT_RS21760 (WP_017286947.1, 389 aa), LBWT_RS22275 (WP_017286727.1, 396 aa)
Not found in this genome: TyrB (COG1448)
